Phospholipid biosynthesis in Beijerinckia indica sub indica ATCC 9039

Genome GCF_000019845.1 (Alphaproteobacteria); 6 of 8 orthologous groups present.

- PlsC, 1-acyl-sn-glycerol-3-phosphate acyltransferase (COG0204; EC 2.3.1.51): BIND_RS09585 (WP_012384875.1, 947 aa), BIND_RS18110 (WP_012386467.1, 264 aa), BIND_RS18460 (WP_012386531.1, 252 aa)
- CdsA, CDP-diglyceride synthetase (COG0575; EC 2.7.7.41): BIND_RS01515 (WP_012383310.1, 296 aa)
- Cls, Phosphatidylserine/phosphatidylglycerophosphate/cardiolipin synthase (COG1502; EC 2.7.8.8): BIND_RS03315 (WP_012383652.1, 193 aa)
- Psd, Phosphatidylserine decarboxylase (COG0688; EC 4.1.1.65): BIND_RS08510 (WP_012384667.1, 232 aa)
- PgsA, Phosphatidylglycerophosphate synthase (COG0558; EC 2.7.8.5): BIND_RS06570 (WP_012384294.1, 182 aa), BIND_RS08680 (WP_012384700.1, 198 aa)
- PgpB, Membrane-associated phospholipid phosphatase (COG0671; EC 3.1.3.27): BIND_RS10845 (WP_041778715.1, 236 aa)
Not found in this genome: PlsB (COG2937), PgpA (COG1267)
